EMBL GEMs Oceanisphaera profunda SM1222: Aromatic Acid Breakdown
Organism: Oceanisphaera profunda SM1222
3 reactions and 3 genes.
The model file names no subsystems; reactions are grouped by the subsystem or pathway that their identifiers have in BiGG, VMH, KEGG or MetaCyc, so a group may be only a fragment of its pathway.

- H+ [periplasm] + 3 Hydroxyphenylacetic acid [periplasm] -> H+ [cytosol] + 3 Hydroxyphenylacetic acid [cytosol]. HPA permease, encoded by WP_087035901.1.
- H+ + NADH + O2 + 3 Hydroxyphenylacetic acid -> H2O + NAD+ + 3-4-Dihydroxyphenylacetate in the cytosol. HPA monooxygenase (EC 1.14.14.9), no gene assigned.
- Phenylacetic acid [extracellular space] <-> Phenylacetic acid [periplasm]. Phenylacetic acid transport via outer membrane porin, encoded by WP_087034494.1 or WP_087035956.1.

Genes: WP_087035901.1, WP_087034494.1, WP_087035956.1